Glycerolipid metabolism in Hoeflea phototrophica DFL 43
Subsystem of EMBL GEMs Hoeflea phototrophica DFL 43, a genome-scale metabolic model of Hoeflea phototrophica DFL 43. It holds 3 reactions and 4 genes.
The model file names no subsystems; reactions are grouped by the subsystem or pathway that their identifiers have in BiGG, VMH, KEGG or MetaCyc, so a group may be only a fragment of its pathway.

1. Alcohol dehydrogenase  glycerol  NADP (ALCD19y), EC 1.1.1.72
   D-Glyceraldehyde + H+ + NADPH -> Glycerol + NADP+  (cytosol)
   Genes: WP_040449284.1

2. Dihydroxyacetone kinase (DHAK), EC 2.7.1.29
   ATP + Dihydroxyacetone -> ADP + Dihydroxyacetone phosphate + H+  (cytosol)
   Genes: WP_007199243.1 or WP_007199893.1

3. D-Glyceraldehyde dehydrogenase (GLYALDDr), EC 1.2.1.3
   D-Glyceraldehyde + H2O + NAD+ -> (R)-Glycerate + 2 H+ + NADH  (cytosol)
   Genes: WP_007199627.1